MapMan bin: Cell division > meiotic recombination > meiotic crossover > class II interference-insensitive crossover pathway > MUS81-independent pathway > meiotic crossover formation factor (FANCD2)
Species: Oryza sativa Japonica Group
Database: MapMan bin assignment (MapMan store resource 541)
Identifier: 13.3.5.2.2.2
Parent bin: Cell division > meiotic recombination > meiotic crossover > class II interference-insensitive crossover pathway > MUS81-independent pathway

Genes assigned to this bin (1):
- LOC4342426 (uncharacterized LOC4342426)
